Protoporphyrin-IX biosynthesis in Roseinatronobacter bogoriensis subsp. barguzinensis

Class: Porphyrin-containing compound metabolism. Proteins placed by automatic annotation (unreviewed entries).

Sub-pathway: 5-aminolevulinate from glycine
Step 1 of 1: 5-aminolevulinate synthase (EC 2.3.1.37). Genes: hemA (BG454_02140, A0A2K8K5Q6), hemA (BG454_02860, A0A2K8KDW7)
  succinyl-CoA + glycine + H(+) = 5-aminolevulinate + CO2 + CoA [RHEA:12921]

Sub-pathway: coproporphyrinogen-III from 5-aminolevulinate
Step 1 of 4: porphobilinogen synthase (EC 4.2.1.24). Genes: BG454_12935 (A0A2K8KCA1)
  2 5-aminolevulinate = porphobilinogen + 2 H2O + H(+) [RHEA:24064]
Step 2 of 4: hydroxymethylbilane synthase (EC 2.5.1.61). Genes: hemC (BG454_06070, A0A2K8KCK9)
  4 porphobilinogen + H2O = hydroxymethylbilane + 4 NH4(+) [RHEA:13185]
Step 4 of 4: uroporphyrinogen decarboxylase (EC 4.1.1.37). Genes: hemE (BG454_06065, A0A2K8K7L5)
  uroporphyrinogen III + 4 H(+) = coproporphyrinogen III + 4 CO2 [RHEA:19865]

Sub-pathway: protoporphyrinogen-IX from coproporphyrinogen-III (AdoMet route)
Step 1 of 1: coproporphyrinogen dehydrogenase (EC 1.3.98.3). Genes: hemN (BG454_07865, A0A2K8K8I5), hemN (BG454_16130, A0A2K8KH97)
  coproporphyrinogen III + 2 S-adenosyl-L-methionine = protoporphyrinogen IX + 2 5'-deoxyadenosine + 2 L-methionine + 2 CO2 [RHEA:15425]

Sub-pathway: protoporphyrin-IX from protoporphyrinogen-IX
Step 1 of 1. Genes: BG454_05695 (A0A2K8K7G4), BG454_01675 (A0A2K8KDS4)
  protoporphyrinogen IX + 3 A = protoporphyrin IX + 3 AH2 [RHEA:62000]
